EMBL GEMs Albidovulum xiamenense CGMCC 1 10789: genome-scale metabolic model of Albidovulum xiamenense CGMCC 1 10789
Built automatically with CarveMe from the RefSeq genome (Machado et al. 2018, PMID 30192979).

The model has 1546 reactions, 1147 metabolites and 763 genes. Metabolites by compartment: cytosol 836, periplasm 175, extracellular space 136.
The model file names no subsystems; reactions are grouped by the subsystem or pathway that their identifiers have in BiGG, VMH, KEGG or MetaCyc, so a group may be only a fragment of its pathway.

Subsystems (reactions, genes):
- Exchange and demand reactions: 139, 0
- Cofactor and Prosthetic Group Biosynthesis: 125, 102
- Glycerophospholipid metabolism: 116, 17
- Alternate Carbon Metabolism: 105, 88
- Cell Envelope Biosynthesis: 93, 39
- Transport, Inner Membrane: 92, 53
- Nucleotide Salvage Pathway: 90, 50
- Transport, Outer Membrane Porin: 65, 4
- Membrane Lipid Metabolism: 55, 31
- Transport: 49, 36
- Arginine and proline metabolism: 38, 35
- Inorganic Ion Transport and Metabolism: 36, 28
- Murein Recycling: 27, 17
- Transport, extracellular: 20, 9
- Purine and Pyrimidine Biosynthesis: 20, 20
- Tyrosine, Tryptophan, and Phenylalanine Metabolism: 20, 25
- Glycolysis / Gluconeogenesis: 20, 23
- Methionine Metabolism: 17, 15
- Reactions with no subsystem: 17, 11
- Lysine metabolism: 16, 9
- Transport, Outer Membrane: 16, 3
- PHAs Metabolism: 16, 3
- Valine, leucine, and isoleucine metabolism: 16, 19
- Aromatic Compounds Degradation, B Ketoadipate pathway: 13, 9
- Threonine and Lysine Metabolism: 13, 16
- Folate Metabolism: 13, 11
- Histidine metabolism: 12, 13
- Oxidative Phosphorylation: 11, 16
- Pentose phosphate pathway: 11, 9
- Lipopolysaccharide Biosynthesis / Recycling: 11, 8
- Murein Biosynthesis: 11, 8
- Pyruvate metabolism: 10, 10
- Citric Acid Cycle: 9, 9
- Cysteine Metabolism: 9, 15
- Glycine and Serine Metabolism: 9, 13
- Amino acids and related molecules: 8, 7
- Vitamins and Cofactor Biosynthesis: 8, 6
- Carbohydrates and related molecules: 8, 5
- Nucleotides and nucleic acids: 7, 6
- Nitrogen metabolism: 7, 8
- Tyrosine metabolism: 6, 5
- Aromatic Compound degradation: 5, 4
- Alanine and Aspartate Metabolism: 5, 10
- Central Metabolism: 5, 7
- Anaplerotic Reactions: 5, 7
- NAD Metabolism: 5, 4
- Lipids: 4, 4
- Coenzymes and prosthetic groups: 4, 3
- Methylglyoxal Metabolism: 4, 5
- 4 hydroxyphenylacetate catabolism: 4, 2
- Pyrimidine metabolism: 4, 3
- Glycine, serine, alanine, and threonine metabolism: 4, 4
- Aromatic Acid Breakdown: 3, 2
- Fatty Acid Degradation: 3, 3
- Butanoate metabolism: 3, 2
- Nucleotide Metabolism: 3, 3
- TCA cycle: 3, 4
- Amino Acid Metabolism: 3, 4
- Sulfur metabolism: 3, 2
- Pyrimidine catabolism: 3, 2
- Polyprenyl Metabolism: 3, 2
- Valine, leucine and isoleucine degradation: 3, 1
- Fatty acid activation: 3, 2
- Fructose and mannose metabolism: 3, 2
- Galactose metabolism: 3, 1
- Fatty acid synthesis: 3, 2
- Propanoate metabolism: 2, 2
- Nucleotides: 2, 2
- Glycerolipid metabolism: 2, 3
- Redox Metabolism: 2, 3
- Alternate Carbon and Nitrogen source, Amines and Polyamines Metabolism: 2, 2
- Aromatic Compounds Degradation, Toluene Pathway: 2, 2
- Glycerolipid Synthesis: 2, 1
- Other Amino Acid Metabolism: 2, 1
- Folate biosynthesis: 2, 1
- Riboflavin metabolism: 2, 3
- Glutamate metabolism: 2, 4
- Glyoxylate and dicarboxylate metabolism: 2, 4
- Glyoxylate Metabolism: 2, 2
- Glutathione metabolism: 2, 3
- Biomass and maintenance functions: 2, 2
- Gluconeogenesis: 2, 1
- Fatty Acid Metabolism: 2, 0
- Respiration: 2, 2
- Cofactor Metabolism: 2, 1
- Benzoate degradation: 1, 2
- Urea cycle and metabolism of amino groups: 1, 1
- Carbohydrate Metabolism: 1, 0
- Pyruvate Met: 1, 1
- Purine metabolism (De novo): 1, 2
- Stickland Reaction: 1, 1
- beta-Alanine metabolism: 1, 0
- Glycine, serine and threonine metabolism: 1, 2
- Other function: 1, 1
- Phenylacetyl-CoA pathway: 1, 3
- Putative Transporters: 1, 0
- Membrane Metabolism: 1, 0
- Purine metabolism: 1, 1
- Terpenoid backbone biosynthesis: 1, 1
- Fatty acid elongation: 1, 2
- Channel-type facilitator: 1, 5
- Starch and sucrose metabolism: 1, 2
- Inositol phosphate metabolism: 1, 0
- 1 2 Propanediol Catabolism: 1, 1
- Inositol Metabolism: 1, 1
- Energy Metabolism: 1, 1
- Other: 1, 0
- Phenylalanine metabolism: 1, 5
- Vitamin B6 metabolism: 1, 1
- Pyridoxine Metabolism: 1, 1
- Secondary transporters: 1, 0
- Alanine, aspartate and glutamate metabolism: 1, 2
- Oxidoreduction of electron transfer metabolites: 1, 1
- SUCC transport: 1, 1
- Cofactor and Prosthetic Group Metabolism: 1, 4
- Tryptophan metabolism: 1, 4
- UREA CYCLE: 1, 7
- Transport, ABC system: 1, 5

Biomass reaction Biomass reaction: 0.000215957 10-Formyltetrahydrofolate + 0.497466 L-Alanine + 0.000215957 S-Adenosyl-L-methionine + 0.286451 L-Arginine + 0.233442 L-Asparagine + 0.233442 L-Aspartate + 52.4155 ATP + 0.00504062 Calcium + 0.00504062 Chloride + 0.000557809 Coenzyme A + 9.68419e-05 Co2+ + 0.129292 CTP + 0.000686609 Cu2+ + 0.0886878 L-Cysteine + 0.0253397 DATP + 0.0261638 DCTP + 0.0261638 DGTP + 0.0253397 DTTP + 0.000215957 Flavin adenine dinucleotide oxidized + 0.00650293 Fe2+ + 0.00756142 Fe3+ + 0.254849 L-Glutamine + 0.254849 L-Glutamate + 0.59329 Glycine + 0.208303 GTP + 47.0666 H2O + 0.0917461 L-Histidine + 0.281354 L-Isoleucine + 0.189029 Potassium + 0.436303 L-Leucine + 0.332324 L-Lysine + 0.148832 L-Methionine + 0.00840103 Magnesium + 0.000215957 5,10-Methylenetetrahydrofolate + 0.000669178 Mn2+ + 9.68419e-05 Menaquinol 8 + 0.00177318 Nicotinamide adenine dinucleotide + 0.000432883 Nicotinamide adenine dinucleotide phosphate + 0.179414 L-Phenylalanine + 0.214074 L-Proline + 0.000215957 Pyridoxal 5'-phosphate + 0.000215957 Riboflavin + 0.208977 L-Serine + 0.004201 Sulfate + 0.000215957 5,6,7,8-Tetrahydrofolate + 0.000215957 Thiamine diphosphate + 0.245675 L-Threonine + 0.0550478 L-Tryptophan + 0.133541 L-Tyrosine + 0.0968419 Undecaprenyl-diphospho-N-acetylmuramoyl-(N-acetylglucosamine)-L-ala-D-glu-meso-2,6-diaminopimeloyl-D-ala-D-ala + 0.139553 UTP + 0.409798 L-Valine + 0.000330231 Zinc => 52.2462 ADP + 52.2462 H+ + 52.242 Phosphate + 0.749462 Diphosphate